Organism: Physcomitrium patens
Source: MapMan bin assignment (MapMan store resource 542)

Genes assigned to this bin (1):
- pp3c10_9630v3.1

MapMan bin: Lipid metabolism > galactolipid and sulfolipid biosynthesis > UDP-sulfoquinovose synthase (SQD1)
Identifier: 5.3.6
Parent bin: Lipid metabolism > galactolipid and sulfolipid biosynthesis
